Organism: Homo sapiens

Components:
DUSP3 (Dual specificity protein phosphatase 3, UniProt P51452)
C6orf120 (UPF0669 protein C6orf120, UniProt Q7Z4R8)
ADAM2 (Disintegrin and metalloproteinase domain-containing protein 2, UniProt Q99965)

hu.MAP: huMAP3_14764.1
Evidence: machine learning method evidence used in automatic assertion (ECO:0008004)

Complex: Predicted complex ADAM2-C6orf120-DUSP3
Complex Portal accession: CPX-11638